Organism: Phaeocystidibacter marisrubri. Proteins placed by automatic annotation (unreviewed entries).

Sub-pathway: L-glutamate from L-proline
Step 2 of 2: L-glutamate gamma-semialdehyde dehydrogenase (EC 1.2.1.88). Genes: pruA (F8C82_00950, A0A6L3ZG22)
  L-glutamate 5-semialdehyde + NAD(+) + H2O = L-glutamate + NADH + 2 H(+) [RHEA:30235]

Pathway: L-proline degradation into L-glutamate (amino-acid degradation) in Phaeocystidibacter marisrubri.
